(3S)-linalool biosynthesis

Organism: Zea mays B97
Source: MaizeGDB_E2P2_B97 E2P2 pathway table (computationally predicted pathway/genome database)

Identifier: PWY-7141
Synonyms: (S)-linalool biosynthesis; S-(+)-linalool biosynthesis
Pathway class: Aroma Compound Biosynthesis; Linalool Biosynthesis
Linked pathways: prenyl diphosphate -> mevalonate pathway I
Expected taxonomic range: Eukaryota
Expected taxonomic range: Eukaryota
References: PMID 15031409, 17440821, 15668008, 21488169, 11848932, 7864636, 20675444

Summary (from the reference record of this pathway):
General Background Linalool (3,7-dimethyl-1,6-octadien-3-ol), also spelt linaloöl) is an acyclic monoterpene alcohol with a pleasant fragrance associated with a diverse array of plants [PMID 7522061]. It is found in lavender, bergamot, jasmine, basil, rosemary, sage, star-anise, cinnamon, clove, nutmeg, coriander, cardamom, ginger, black pepper and mandarin, and is one of the three terpene compounds principally responsible for Muscat aroma. Linalool is a primary compound in floral scent research. Both enantiomeric forms, (3R)-linalool and (3S)-linalool, occur in nature. Linalool is involved as an attractant in plant interactions with pollinators, herbivores and parasitoids. It has also been shown to be induced by artificial wounding and by jasmonic acid [PMID 17440821]. The de novo synthesis of linalool has been demonstrated in floral tissues [PMID 17440821], barks and roots. Junipers, dicots and monocots emit linalool along with other monoterpenoids. Even though fungi typically do not produce monoterpenes, the de novo synthesis of linalool was demonstrate in some fungi, including the wine yeast strain, Saccharomyces cerevisiae M522, in the absence of grape derived precursors [PMID 15668008]. Recently, it has been demonstrated that linalool is a potent precursor for an advanced biofuel. It can be chemically converted to 1-methyl-cyclopent-2-enol and isobutylene. Dehydration of the alcohol gives rise to methylcyclopentadiene dimers which can be converted into a high density fuel [PMID 21488169]. About this Pathway This pathway naturally occurs in the plant Clarkia breweri, which produces a variety of terpenoids, with (3S)-linalool being a predominant one. GPP synthase (GPPS) catalyzes the synthesis of the C10 monoterpene geranyl diphosphate (GPP) from the C5 compounds isopentenyl diphosphate and dimethylallyl diphosphate [PMID 11848932]. A cDNA encoding the small subunit of the enzyme was isolated from Clarkia breweri and shown to have 45% amino acid sequence identity to the Mentha x piperita GPPS small subunit (GPPS.SSU) [PMID 15031409]. When the Clarkia breweri small subunit was coexpressed with the large subunit of GPPS from Mentha x piperita, it demonstrated geranyl diphosphate synthase activity in vitro [PMID 15031409]. The gene encoding the large subunit of the enzyme has not yet been isolated from Clarkia breweri. (3S)-linalool is produced in a single step from geranylpyrophosphate (GPP) by the monomeric enzyme EC 4.2.3.25, S-linalool synthase (LIS) [PMID 7864636]. LIS activity is detected only in floral tissues of the plant. The pathway was engineered in Saccharomyces cerevisiae to promote the production of (3S)-linalool for commercial purposes. The HMG genes were mutated in Saccharomyces cerevisiae to increase flux through the mevalonate pathway, giving rise to a higher yield of the precursor geranyl diphosphate. The Clarkia breweri Lis gene was simultaneously introduced to produce (S)-linalool synthase which led to enhanced synthesis of (3S)-linalool in yeast [PMID 20675444].

Reaction steps:
1. prenyl diphosphate + 3-methylbut-3-en-1-yl diphosphate => geranyl diphosphate + diphosphate (EC 2.5.1.1; GPPSYN-RXN)
   enzyme: dimethylallyltranstransferase, encoded by Zm00018ab110630, Zm00018ab341230
2. geranyl diphosphate + H2O => (3S)-linalool + diphosphate (EC 4.2.3.25; 4.2.3.25-RXN)
   enzyme: S-linalool synthase, encoded by Zm00018ab216520, Zm00018ab216560, Zm00018ab239350, Zm00018ab239380

Genes (6): Zm00018ab110630, Zm00018ab341230, Zm00018ab216520, Zm00018ab216560, Zm00018ab239350, Zm00018ab239380
